L-methionine biosynthesis via salvage pathway in Aspergillus campestris IBT 28561

Class: Amino-acid biosynthesis. Proteins placed by automatic annotation (unreviewed entries).

Sub-pathway: S-methyl-5-thio-alpha-D-ribose 1-phosphate from S-methyl-5'-thioadenosine (phosphorylase route)
Step 1 of 1: S-methyl-5'-thioadenosine phosphorylase (EC 2.4.2.28). Genes: P168DRAFT_255189 (A0A2I1CZP6)
  S-methyl-5'-thioadenosine + phosphate = 5-(methylsulfanyl)-alpha-D-ribose 1-phosphate + adenine [RHEA:11852]

Sub-pathway: L-methionine from S-methyl-5-thio-alpha-D-ribose 1-phosphate
Step 1 of 6: S-methyl-5-thioribose-1-phosphate isomerase (EC 5.3.1.23). Genes: MRI1 (P168DRAFT_310710, A0A2I1D276)
  5-(methylsulfanyl)-alpha-D-ribose 1-phosphate = 5-(methylsulfanyl)-D-ribulose 1-phosphate [RHEA:19989]
Step 2 of 6: methylthioribulose 1-phosphate dehydratase (EC 4.2.1.109). Genes: MDE1 (P168DRAFT_324889, A0A2I1DC70)
  5-(methylsulfanyl)-D-ribulose 1-phosphate = 5-methylsulfanyl-2,3-dioxopentyl phosphate + H2O [RHEA:15549]
Step 5 of 6: acireductone dioxygenase (Fe(2+)-requiring) (EC 1.13.11.54); acireductone dioxygenase (Ni(2+)-requiring) (EC 1.13.11.53). Genes: ADI1 (P168DRAFT_265547, A0A2I1DAC2)
  1,2-dihydroxy-5-(methylsulfanyl)pent-1-en-3-one + O2 = 4-methylsulfanyl-2-oxobutanoate + formate + 2 H(+) [RHEA:24504]
  1,2-dihydroxy-5-(methylsulfanyl)pent-1-en-3-one + O2 = 3-(methylsulfanyl)propanoate + CO + formate + 2 H(+) [RHEA:14161]
